# Carotenoid biosynthesis - Jeongeupia sp. HS-3
KEGG pathway jes00906
Organism: Jeongeupia sp. HS-3 (Prokaryotes > Bacteria > Betaproteobacteria > Jeongeupia)
Derived from the reference map by orthology, which does not show that the pathway is active here.
Class: Metabolism > Metabolism of terpenoids and polyketides

Reactions:
* Geranylgeranyl diphosphate => Prephytoene diphosphate. 2 Geranylgeranyl diphosphate <=> Diphosphate + Prephytoene diphosphate (R02065, EC 2.5.1.32). Catalysed by 15-cis-phytoene synthase: JHS3_03120.
* Prephytoene diphosphate => 15-cis-Phytoene. Prephytoene diphosphate <=> Diphosphate + 15-cis-Phytoene (R04218, EC 2.5.1.32). Catalysed by 15-cis-phytoene synthase: JHS3_03120.
* Prephytoene diphosphate => 15-cis-Phytoene. Prephytoene diphosphate <=> all-trans-Phytoene + Diphosphate (R07270, EC 2.5.1.32). Catalysed by 15-cis-phytoene synthase: JHS3_03120.
